phosphate acquisition

Organism: Zea mays Ki3
Source: MaizeGDB_E2P2_Ki3 E2P2 pathway table (computationally predicted pathway/genome database)

Reactions in order:
1. a phosphate monoester + H2O => an alcohol + phosphate (EC 3.1.3.2; ACID-PHOSPHATASE-RXN)
   enzyme: acid phosphatase, encoded by Zm00029ab010430, Zm00029ab010440, Zm00029ab016190, Zm00029ab040660, Zm00029ab050640, Zm00029ab064270, Zm00029ab087480, Zm00029ab156910, Zm00029ab160240, Zm00029ab203890, Zm00029ab208700, Zm00029ab208730, Zm00029ab209250, Zm00029ab283750, Zm00029ab291200, Zm00029ab297180, Zm00029ab297190, Zm00029ab311760, Zm00029ab346070, Zm00029ab361710, Zm00029ab365340, Zm00029ab373120, Zm00029ab377300, Zm00029ab393730, Zm00029ab399370, Zm00029ab403520, Zm00029ab423970, Zm00029ab424010, Zm00029ab424100, Zm00029ab424180, Zm00029ab424210, Zm00029ab428690, Zm00029ab441080

Genes (33): Zm00029ab010430, Zm00029ab010440, Zm00029ab016190, Zm00029ab040660, Zm00029ab050640, Zm00029ab064270, Zm00029ab087480, Zm00029ab156910, Zm00029ab160240, Zm00029ab203890, Zm00029ab208700, Zm00029ab208730, Zm00029ab209250, Zm00029ab283750, Zm00029ab291200, Zm00029ab297180, Zm00029ab297190, Zm00029ab311760, Zm00029ab346070, Zm00029ab361710, Zm00029ab365340, Zm00029ab373120, Zm00029ab377300, Zm00029ab393730, Zm00029ab399370, Zm00029ab403520, Zm00029ab423970, Zm00029ab424010, Zm00029ab424100, Zm00029ab424180, Zm00029ab424210, Zm00029ab428690, Zm00029ab441080

Identifier: PWY-6348
Pathway class: Phosphorus Compound Metabolism
Evidence in the reference record: computational

Summary (from the reference record of this pathway):
General Background Plant growth and development requires macro and micronutrients, some of which are available only from external sources like the soil in which they grow. Phosphorous is one such essential macronutrient, it is usually absorbed and utilized by the plants in the form of phosphate (also known as inorganic phosphate, or Pi) [PMID 18713395]. Many soils are deficient in phosphate, leading to phosphate starvation for plants growing in them. Plants develop several strategies to overcome phosphate limitation, including morphological, biochemical and physiological responses to enhance the acquisition of this vital macronutrient. These combined responses enhance the chances of plants to survive the prospects of phosphate starvation. Due to continous leaching, ancient soils are known to become limited in the availability of phosphate. Once absorbed, the phosphate is utilized inside the cells at optimum cellular concentration for the various developmental and biochemical processes. Phosphate acquisition is a complicated process and has various modified routes. The phosphate homeostasis is maintained by acquisition, limited consumption and effective recycling, when the supply and demand is not equitable. The molecular basis for these strategies is being studied in a number of species [PMID 19168668]. The Gulf Ryegrass is an ideal model plant as it hyperaccumulates phosphate utilizing multiple acquisition and mobilization systems under varying phosphate regimes [PMID 1882180]. In some plants the chief enzymes that partcipate in the transport and recycling of phosphate are developmentally regulated [PMID 12021284]. About This Pathway The Purple Acid Phosphatases (PAP's) are said to play a role in phosphate salvaging when cells are depleted or starved of phosphate and under oxidative stress. Thus PAP's are crucial for the cellular metabolism and energy transduction processes. PAP's have also been isolated from mammalian and fungal sources, although the physiological function of these enzymes has yet to be established [PMID 10510276]. Genes encoding such enzymes are also present in some bacteria, including cyanobacteria, but their role is not clear. It has been suggested that they prevent damage caused by generated by invaded host cells (mycobacteria) or by the light-harvesting complex (cyanobacteria) [PMID 11024303]. However, the enzyme of Burkholderia cenocepacia J2315 is induced by lack of phosphate and excreted from the cell, suggesting it may be involved in phosphate acquisition [PMID 19376213]. The PAP enzymes may exist in two forms: the inactive purple form, where the redox-active iron is in the ferric state, and the active pink form, where the iron is reduced to the ferrous state.The PAP's are expressed in a tissue specific manner and often exist as isozymes [PMID 16244908, 15375722]. The isozymes exhibit variation in molecular structure, substrate specficity and localization. Some PAP's, such as alkaline peroxidase / purple acid phosphatase from Solanum lycopersicum, are multifunctional enzymes that have both a purple acid phosphatase and an alkaline peroxidase function. These enzymes are hypothesized to function in the production of reactive oxygen species (ROS) [PMID 12473124]. The phosphatase and oxygen radical-generating activities of PAP's are functionally independent, similar to those of mammalian PAP [PMID 11890682].
